Photosynthesis > photophosphorylation > chlororespiration > NADH dehydrogenase-like (NDH) complex > subcomplex B > component PnsB1/NDF1
Trochodendron aralioides, MapMan bin assignment (PLAZA 5.0)

Identifier: 1.1.8.1.3.1
Parent bin: Photosynthesis > photophosphorylation > chlororespiration > NADH dehydrogenase-like (NDH) complex > subcomplex B

Genes assigned to this bin (1):
- TAR625G0746
